CTP biosynthesis via de novo pathway in Spirosoma foliorum

Class: Pyrimidine metabolism. Proteins placed by automatic annotation (unreviewed entries).

Sub-pathway: UDP from UMP (UMPK route)
Step 1 of 1: UMP kinase (EC 2.7.4.22). Genes: pyrH (H3H32_13710, A0A7G5H426)
  UMP + ATP = UDP + ADP [RHEA:24400]

Sub-pathway: CTP from UDP
Step 2 of 2: CTP synthase (glutamine hydrolyzing) (EC 6.3.4.2). Genes: pyrG (H3H32_12285, A0A7G5H3B2)
  UTP + L-glutamine + ATP + H2O = CTP + L-glutamate + ADP + phosphate + 2 H(+) [RHEA:26426]
  UTP + NH4(+) + ATP = CTP + ADP + phosphate + 2 H(+) [RHEA:16597]
  L-glutamine + H2O = L-glutamate + NH4(+) [RHEA:15889]
